# Enzyme classification > EC_5 isomerases > EC_5.3 intramolecular oxidoreductase

Organism: Oryza brachyantha
Source: MapMan bin assignment (PLAZA 5.0)

Genes assigned to this bin (2):
- OB02G20480
- LOC102702580 (xylose isomerase)

Identifier: 50.5.3
Parent bin: Enzyme classification > EC_5 isomerases
